# Histidine metabolism - Actinomyces oris
KEGG pathway aos00340
Organism: Actinomyces oris (Prokaryotes > Bacteria > Actinomycetota > Actinomyces)
Genes are placed on KEGG's reference pathway by orthology. The organism may not use every step.
Class: Metabolism > Amino acid metabolism

## Histidine biosynthesis, PRPP => histidine (module M00026, complete in this genome)
1) 5-Phospho-alpha-D-ribose 1-diphosphate <=> 1-(5-Phospho-D-ribosyl)-ATP. 1-(5-Phospho-D-ribosyl)-ATP + Diphosphate <=> ATP + 5-Phospho-alpha-D-ribose 1-diphosphate (R01071, EC 2.4.2.17). Catalysed by ATP phosphoribosyltransferase: AXE84_10990.
2) 1-(5-Phospho-D-ribosyl)-ATP => Phosphoribosyl-AMP. 1-(5-Phospho-D-ribosyl)-ATP + H2O <=> Phosphoribosyl-AMP + Diphosphate (R04035, EC 3.6.1.31). Catalysed by phosphoribosyl-ATP pyrophosphohydrolase: hisE (AXE84_10995).
3) Phosphoribosyl-AMP => 5-(5-Phospho-D-ribosylaminoformimino)-1-(5-phosphoribosyl)-imidazole-4-carboxamide. Phosphoribosyl-AMP + H2O <=> 5-(5-Phospho-D-ribosylaminoformimino)-1-(5-phosphoribosyl)-imidazole-4-carboxamide (R04037, EC 3.5.4.19). Catalysed by phosphoribosyl-AMP cyclohydrolase: AXE84_11435.
4) 5-(5-Phospho-D-ribosylaminoformimino)-1-(5-phosphoribosyl)-imidazole-4-carboxamide <=> N-(5'-Phospho-D-1'-ribulosylformimino)-5-amino-1-(5''-phospho-D-ribosyl)-4-imidazolecarboxamide (R04640, EC 5.3.1.16). Catalysed by phosphoribosyl isomerase A: AXE84_09780.
5) N-(5'-Phospho-D-1'-ribulosylformimino)-5-amino-1-(5''-phospho-D-ribosyl)-4-imidazolecarboxamide => D-erythro-1-(Imidazol-4-yl)glycerol 3-phosphate. N-(5'-Phospho-D-1'-ribulosylformimino)-5-amino-1-(5''-phospho-D-ribosyl)-4-imidazolecarboxamide + L-Glutamine <=> D-erythro-1-(Imidazol-4-yl)glycerol 3-phosphate + 1-(5'-Phosphoribosyl)-5-amino-4-imidazolecarboxamide + L-Glutamate (R04558, EC 4.3.2.10). Catalysed by imidazole glycerol-phosphate synthase subunit HisF: AXE84_11450; imidazole glycerol-phosphate synthase subunit HisH: AXE84_09775.
6) D-erythro-1-(Imidazol-4-yl)glycerol 3-phosphate => 3-(Imidazol-4-yl)-2-oxopropyl phosphate. D-erythro-1-(Imidazol-4-yl)glycerol 3-phosphate <=> 3-(Imidazol-4-yl)-2-oxopropyl phosphate + H2O (R03457, EC 4.2.1.19). Catalysed by imidazoleglycerol-phosphate dehydratase: AXE84_09760.
7) 3-(Imidazol-4-yl)-2-oxopropyl phosphate <=> L-Histidinol phosphate. L-Histidinol phosphate + 2-Oxoglutarate <=> 3-(Imidazol-4-yl)-2-oxopropyl phosphate + L-Glutamate (R03243, EC 2.6.1.9). Catalysed by histidinol-phosphate aminotransferase: AXE84_09755, AXE84_04380.
8) L-Histidinol phosphate => L-Histidinol. L-Histidinol phosphate + H2O <=> L-Histidinol + Orthophosphate (R03013, EC 3.1.3.15). Catalysed by histidinol-phosphatase: AXE84_08120.
9) L-Histidinol => L-Histidinal. L-Histidinol + NAD+ <=> L-Histidinal + NADH + H+ (R03012, EC 1.1.1.23). Catalysed by histidinol dehydrogenase: AXE84_09710.
10) L-Histidinal => L-Histidine. L-Histidinal + H2O + NAD+ <=> L-Histidine + NADH + H+ (R01163, EC 1.1.1.23). Catalysed by histidinol dehydrogenase: AXE84_09710.

## Modules complete in this genome
* Histidine biosynthesis, PRPP => histidine (M00026)
